AGORA2 Paracoccus yeei ATCC BAA 599: ROS detoxification
Organism: Paracoccus yeei ATCC BAA 599
3 reactions and 9 genes.
Reactions are grouped by the subsystem they have in other AGORA2 strains.

1. Superoxide Dismutase, EC 1.15.1.1
   2 proton + 2 superoxide -> Hydrogen peroxide + O2  (cytoplasm)
   Genes: g.242186.CDS.399 or g.242186.CDS.3469

2. hydrogen peroxide reductase (thioredoxin), EC 1.11.1.7
   Hydrogen peroxide + Reduced thioredoxin -> 2 Water + Oxidized thioredoxin  (cytoplasm)
   Genes: g.242186.CDS.3964

3. Hydrogen-Peroxide:Hydrogen-Peroxide Oxidoreductase Ec:1.11.1.6
   2 Hydrogen peroxide -> 2 Water + O2  (cytoplasm)
   Genes: g.242186.CDS.2820 or g.242186.CDS.1671 or g.242186.CDS.1130 or g.242186.CDS.1424 or g.242186.CDS.2472 or g.242186.CDS.4039 or g.242186.CDS.1424 or g.242186.CDS.4039 or g.242186.CDS.2472 or g.242186.CDS.1130 or g.242186.CDS.1671 or g.242186.CDS.2820

Genes: g.242186.CDS.399, g.242186.CDS.3469, g.242186.CDS.3964, g.242186.CDS.2820, g.242186.CDS.1671, g.242186.CDS.1130, g.242186.CDS.1424, g.242186.CDS.2472, g.242186.CDS.4039